XMP biosynthesis via de novo pathway in Denitratisoma oestradiolicum

Class: Purine metabolism. Proteins placed by automatic annotation (unreviewed entries).

Sub-pathway: XMP from IMP
Step 1 of 1: IMP dehydrogenase (EC 1.1.1.205). Genes: guaB (DENOEST_2026, A0A6S6Y1P5)
  IMP + NAD(+) + H2O = XMP + NADH + H(+) [RHEA:11708]
